A KEGG organism pathway
Organism: Rhizobium rhizogenes K84 (Prokaryotes > Bacteria > Alphaproteobacteria > Rhizobium)
Genes are placed on KEGG's reference pathway by orthology. The organism may not use every step.

## Genes
  rpsA (Arad_0142): ribosomal protein S1 [K02945]
  rpsB (Arad_2219): ribosomal protein S2 [K02967]
  rpsC (Arad_1979): ribosomal protein S3 [K02982]
  rpsD (Arad_2602): ribosomal protein S4 [K02986]
  rpsE (Arad_1995): ribosomal protein S5 [K02988]
  rpsF (Arad_1658): ribosomal protein S6 [K02990]
  rpsG (Arad_1967): ribosomal protein S7 [K02992]
  rpsH (Arad_1991): 30S ribosomal protein S8 [K02994]
  rpsI (Arad_1810): 30S ribosomal protein S9 [K02996]
  rpsK (Arad_2004): 30S ribosomal protein S11 [K02948]
  rpsL (Arad_1966): ribosomal protein S12 [K02950]
  rpsM (Arad_2003): 30S ribosomal protein S13 [K02952]
  rpsN (Arad_1990): 30S ribosomal protein S14 [K02954]
  rpsO (Arad_0169): ribosomal protein S15 [K02956]
  rpsP (Arad_4412): ribosomal protein S16 [K02959]
  rpsQ (Arad_1983): 30S ribosomal protein S17 [K02961]
  rpsR (Arad_1657): ribosomal protein S18 [K02963]
  rpsS (Arad_1977): ribosomal protein S19 [K02965]
  rpsT (Arad_0600): ribosomal protein S20 [K02968]
  rpsU (Arad_3885): ribosomal protein S21 [K02970]
  rpsU (Arad_8040): ribosomal protein S21 [K02970]
  rpsU (Arad_8721): ribosomal protein S21 [K02970]
  rplA (Arad_1958): ribosomal protein L1 [K02863]
  rplB (Arad_1975): ribosomal protein L2 [K02886]
  rplC (Arad_1971): 50S ribosomal protein L3 [K02906]
  rplD (Arad_1973): 50S ribosomal protein L4 [K02926]
  rplE (Arad_1988): 50S ribosomal protein L5 [K02931]
  rplF (Arad_1992): 50S ribosomal protein L6 [K02933]
  rplL (Arad_1960): ribosomal protein L7/L12 [K02935]
  rplI (Arad_1655): ribosomal protein L9 [K02939]
  rplJ (Arad_1959): 50S ribosomal protein L10 [K02864]
  rplK (Arad_1957): ribosomal protein L11 [K02867]
  rplM (Arad_1812): ribosomal protein L13 [K02871]
  rplN (Arad_1985): ribosomal protein L14 [K02874]
  rplO (Arad_1998): ribosomal protein L15 [K02876]
  rplP (Arad_1980): ribosomal protein L16 [K02878]
  rplQ (Arad_2007): ribosomal protein L17 [K02879]
  rplR (Arad_1994): ribosomal protein L18 [K02881]
  rplS (Arad_4429): ribosomal protein L19 [K02884]
  rplT (Arad_0441): ribosomal protein L20 [K02887]
  rplU (Arad_4870): ribosomal protein L21 [K02888]
  rplV (Arad_1978): ribosomal protein L22 [K02890]
  rplW (Arad_1974): 50S ribosomal protein L23 [K02892]
  rplX (Arad_1986): ribosomal protein L24 [K02895]
  rplY (Arad_3189): ribosomal protein L25, Ctc-form [K02897]
  rpmA (Arad_4872): ribosomal protein L27 [K02899]
  rpmB (Arad_4224): ribosomal protein L28 [K02902]
  rpmC (Arad_1982): ribosomal protein L29 [K02904]
  rpmE (Arad_3749): ribosomal protein L31 [K02909]
  rpmF (Arad_4685): ribosomal protein L32 [K02911]
  rpmG (Arad_1886): ribosomal protein L33 [K02913]
  rpmI (Arad_0440): ribosomal protein L35 [K02916]
  rpmJ (Arad_3772): ribosomal protein L36 [K02919]
  Arad_5100: 16S ribosomal RNA (operon 1) [K01977]
  Arad_5103: 16S ribosomal RNA (operon 2) [K01977]
  Arad_5106: 16S ribosomal RNA (operon 3) [K01977]
  Arad_5101: 23S ribosomal RNA (operon 1) [K01980]
  Arad_5104: 23S ribosomal RNA (operon 2) [K01980]
  Arad_5107: 23S ribosomal RNA (operon 3) [K01980]
  Arad_5102: 5S ribosomal RNA (operon 1) [K01985]
  Arad_5105: 5S ribosomal RNA (operon 2) [K01985]
  Arad_5108: 5S ribosomal RNA (operon 3) [K01985]

The pathway described above: Ribosome - Rhizobium rhizogenes K84
KEGG pathway ara03010
Class: Genetic Information Processing > Translation
